Glycolysis in Subtercola vilae

Class: Carbohydrate degradation. Proteins placed by automatic annotation (unreviewed entries).

Sub-pathway: D-glyceraldehyde 3-phosphate and glycerone phosphate from D-glucose
Step 2 of 4: glucose-6-phosphate isomerase (EC 5.3.1.9). Genes: pgi (D4765_09730, A0A4T2C2N8), pgi (D4765_01720, A0A4T2C8F2)
  alpha-D-glucose 6-phosphate = beta-D-fructose 6-phosphate [RHEA:11816]
Step 3 of 4: 6-phosphofructokinase (EC 2.7.1.11). Genes: pfkA (D4765_01810, A0A4T2CBM9)
  beta-D-fructose 6-phosphate + ATP = beta-D-fructose 1,6-bisphosphate + ADP + H(+) [RHEA:16109]
Step 4 of 4: fructose-bisphosphate aldolase (EC 4.1.2.13). Genes: D4765_09050 (A0A4T2BZW1)
  beta-D-fructose 1,6-bisphosphate = D-glyceraldehyde 3-phosphate + dihydroxyacetone phosphate [RHEA:14729]

Sub-pathway: D-glyceraldehyde 3-phosphate from glycerone phosphate
Step 1 of 1: triose-phosphate isomerase (EC 5.3.1.1). Genes: D4765_18850 (A0A4T2BDI5), tpiA (D4765_01755, A0A4T2C942)
  D-glyceraldehyde 3-phosphate = dihydroxyacetone phosphate [RHEA:18585]

Sub-pathway: pyruvate from D-glyceraldehyde 3-phosphate
Step 2 of 5: phosphoglycerate kinase (EC 2.7.2.3). Genes: pgk (D4765_01760, A0A4T2CBL9)
  (2R)-3-phosphoglycerate + ATP = (2R)-3-phospho-glyceroyl phosphate + ADP [RHEA:14801]
Step 3 of 5: phosphoglycerate mutase (2,3-diphosphoglycerate-dependent) (EC 5.4.2.11); phosphoglycerate mutase (2,3-diphosphoglycerate-independent) (EC 5.4.2.12). Genes: gpmA (D4765_16795, A0A4T2BN74), D4765_08335 (A0A4V4RFD5)
  (2R)-2-phosphoglycerate = (2R)-3-phosphoglycerate [RHEA:15901]
Step 4 of 5: phosphopyruvate hydratase (EC 4.2.1.11). Genes: eno (D4765_17715, A0A4T2BKN5)
  (2R)-2-phosphoglycerate = phosphoenolpyruvate + H2O [RHEA:10164]
Step 5 of 5: pyruvate kinase (EC 2.7.1.40). Genes: pyk (D4765_08020, A0A4T2C1C6)
  pyruvate + ATP = phosphoenolpyruvate + ADP + H(+) [RHEA:18157]

Not placed at a step:
Other members. Genes: D4765_08330 (A0A4T2BZH9)
